Organism: Aquilegia oxysepala
Source: MapMan bin assignment (PLAZA 5.0)

Genes assigned to this bin (1):
- Aqoxy3G03843

MapMan bin: RNA processing > organelle machinery > RNA modification > A-to-I RNA editing > chloroplast-tRNA adenosine deaminase
Identifier: 16.11.3.4.1
Parent bin: RNA processing > organelle machinery > RNA modification > A-to-I RNA editing
